A KEGG organism pathway
Organism: Pseudomonas orientalis (Prokaryotes > Bacteria > other Gammaproteobacteria > Pseudomonas)
Projected from a reference pathway through KEGG orthologs, so not all of it need apply to this organism.
Only part of this genome's gene assignments is listed here.

## Reactions
7-Methyl-3-oxo-6-octenoyl-CoA => 5-Methylhex-4-enoyl-CoA. 7-Methyl-3-oxo-6-octenoyl-CoA + CoA <=> 5-Methylhex-4-enoyl-CoA + Acetyl-CoA (R08091, EC 2.3.1.16). Catalysed by acetyl-CoA acyltransferase: fadA (BOP93_07465), BOP93_17720.
(2E)-5-Methylhexa-2,4-dienoyl-CoA => 3-Hydroxy-5-methylhex-4-enoyl-CoA. (2E)-5-Methylhexa-2,4-dienoyl-CoA + H2O <=> 3-Hydroxy-5-methylhex-4-enoyl-CoA (R08093, EC 4.2.1.17). Catalysed by enoyl-CoA hydratase: BOP93_12555; 3-hydroxyacyl-CoA dehydrogenase / enoyl-CoA hydratase / 3-hydroxybutyryl-CoA epimerase: BOP93_19330; 3-hydroxyacyl-CoA dehydrogenase / enoyl-CoA hydratase / 3-hydroxybutyryl-CoA epimerase / enoyl-CoA isomerase: BOP93_07460.
3-Hydroxy-5-methylhex-4-enoyl-CoA => 5-Methyl-3-oxo-4-hexenoyl-CoA. 3-Hydroxy-5-methylhex-4-enoyl-CoA + NAD+ <=> 5-Methyl-3-oxo-4-hexenoyl-CoA + NADH + H+ (R08094, EC 1.1.1.35). Catalysed by 3-hydroxyacyl-CoA dehydrogenase / enoyl-CoA hydratase / 3-hydroxybutyryl-CoA epimerase: BOP93_19330; 3-hydroxyacyl-CoA dehydrogenase / enoyl-CoA hydratase / 3-hydroxybutyryl-CoA epimerase / enoyl-CoA isomerase: BOP93_07460.
5-Methyl-3-oxo-4-hexenoyl-CoA => 3-Methylcrotonyl-CoA. 5-Methyl-3-oxo-4-hexenoyl-CoA + CoA <=> 3-Methylcrotonyl-CoA + Acetyl-CoA (R08095, EC 2.3.1.16). Catalysed by acetyl-CoA acyltransferase: fadA, BOP93_17720.
cis-2-Methyl-5-isopropylhexa-2,5-dienoyl-CoA => 3-Hydroxy-2,6-dimethyl-5-methylene-heptanoyl-CoA. cis-2-Methyl-5-isopropylhexa-2,5-dienoyl-CoA + H2O <=> 3-Hydroxy-2,6-dimethyl-5-methylene-heptanoyl-CoA (R06411, EC 4.2.1.17). Catalysed by enoyl-CoA hydratase: BOP93_12555; 3-hydroxyacyl-CoA dehydrogenase / enoyl-CoA hydratase / 3-hydroxybutyryl-CoA epimerase: BOP93_19330; 3-hydroxyacyl-CoA dehydrogenase / enoyl-CoA hydratase / 3-hydroxybutyryl-CoA epimerase / enoyl-CoA isomerase: BOP93_07460.
trans-2-Methyl-5-isopropylhexa-2,5-dienoyl-CoA => 3-Hydroxy-2,6-dimethyl-5-methylene-heptanoyl-CoA. trans-2-Methyl-5-isopropylhexa-2,5-dienoyl-CoA + H2O <=> 3-Hydroxy-2,6-dimethyl-5-methylene-heptanoyl-CoA (R06412, EC 4.2.1.17). Catalysed by enoyl-CoA hydratase: BOP93_12555; 3-hydroxyacyl-CoA dehydrogenase / enoyl-CoA hydratase / 3-hydroxybutyryl-CoA epimerase: BOP93_19330; 3-hydroxyacyl-CoA dehydrogenase / enoyl-CoA hydratase / 3-hydroxybutyryl-CoA epimerase / enoyl-CoA isomerase: BOP93_07460.

Name of this pathway: Pinene, camphor and geraniol degradation - Pseudomonas orientalis
KEGG pathway poi00907
Class: Metabolism > Metabolism of terpenoids and polyketides
